Urea degradation in Enterococcus pallens ATCC BAA-351

Class: Nitrogen metabolism. Proteins placed by automatic annotation (unreviewed entries).

Sub-pathway: CO(2) and NH(3) from urea (urease route)
Step 1 of 1: urease (EC 3.5.1.5). Genes: ureA (UAU_02077, R2QD53), ureB (UAU_02078, R2QGL2), ureC (UAU_02079, R2T262)
  urea + 2 H2O + H(+) = hydrogencarbonate + 2 NH4(+) [RHEA:20557]
